# Folate transport and metabolism - Akkermansia muciniphila
KEGG pathway amu04981
Organism: Akkermansia muciniphila (Prokaryotes > Bacteria > Verrucomicrobiota > Akkermansia)
Derived from the reference map by orthology, which does not show that the pathway is active here.
Class: Organismal Systems > Digestive system

[Genes]
- Amuc_2031: Dihydrofolate reductase [K00287; EC 1.5.1.3]
- Amuc_1961: methionine synthase [K00548; EC 2.1.1.13]
- Amuc_2032: Thymidylate synthase [K00560; EC 2.1.1.45]
- Amuc_1630: sugar-phosphate isomerase, RpiB/LacA/LacB family [K00600; EC 2.1.2.1]
- Amuc_1761: 5-formyltetrahydrofolate cyclo-ligase [K01934; EC 6.3.3.2]
